One subsystem of Gut microbiome atlas model msp_0887, a genome-scale metabolic model of unclassified Lachnospiraceae (metagenomic species pangenome msp_0887): 9 reactions.
The model file names no subsystems; reactions are grouped by the subsystem or pathway that their identifiers have in BiGG, VMH, KEGG or MetaCyc, so a group may be only a fragment of its pathway.

1. 2-Hydroxybutyrate:NAD+ oxidoreductase, EC 1.1.1.27
   NADH + H+ + 2-Oxobutyrate => NAD + 2-Hydroxybutyrate  (cytosol)

2. Glycerone-phosphate phospho-lyase, EC 4.2.3.3
   Glycerone-phosphate => Phosphate + H+ + 2-Oxopropanal  (cytosol)

3. Propane-1,3-diol:NAD+ 1-oxidoreductase, EC 1.1.1.202
   NADH + H+ + Propanal => NAD + Optal  (cytosol)

4. Lactoyl-CoA hydro-lyase, EC 4.2.1.54
   Lactoyl-CoA <=> H2O + Acrylyl-CoA  (cytosol)

5. Propanoyl-CoA:(acceptor) 2,3-oxidoreductase, EC 1.3.99.3
   Propionyl-CoA + Electron-transferring flavoprotein <=> Acrylyl-CoA + Reduced electron-transferring flavoprotein  (cytosol)

6. 2-oxobutanoate:ferredoxin 2-oxidoreductase (CoA-propanoylating), EC 1.2.7.1, 1.2.7.2
   CoA + 2-Oxobutyrate + 2 Oxidizedferredoxin <=> CO2 + 2 H+ + Propionyl-CoA + 2 Reducedferredoxin  (cytosol)

7. acetyl-CoA:phosphate acetyltransferase, EC 2.3.1.8
   Phosphate + H+ + Propionyl-CoA <=> CoA + Propionyl phosphate  (cytosol)

8. ATP:acetate phosphotransferase, EC 2.7.2.1, 2.7.2.15
   ADP + Propionyl phosphate => ATP + H+ + Propionate  (cytosol)

9. Acetyl-CoA:propanoate CoA-transferase, EC 2.8.3.1
   Propionate + Lactoyl-CoA <=> Propionyl-CoA + L-Lactate  (cytosol)

Subsystem: Propanoate metabolism